One subsystem of Gut microbiome atlas model msp_0342, a genome-scale metabolic model of Flavonifractor sp. 2789STDY5834931 / Clostridiales bacterium CCNA10 (metagenomic species pangenome msp_0342): 22 reactions.
The model file names no subsystems; reactions are grouped by the subsystem or pathway that their identifiers have in BiGG, VMH, KEGG or MetaCyc, so a group may be only a fragment of its pathway.

- ATP + Oxaloacetate + H+ → ADP + CO2 + Phosphoenolpyruvate in the cytosol. ATP:oxaloacetate carboxy-lyase (transphosphorylating) (EC 4.1.1.49), no gene assigned.
- ADP + Phosphoenolpyruvate → ATP + Pyruvate in the cytosol. ATP:pyruvate O2-phosphotransferase (EC 2.7.1.40), no gene assigned.
- Pyruvate + TPP + H+ → CO2 + 2-Hydroxyethyl-ThPP in the cytosol. pyruvate:thiamin diphosphate acetaldehydetransferase (EC 1.2.4.1, 2.2.1.6, 4.1.1.1), no gene assigned.
- NADH + Pyruvate + H+ → NAD + L-Lactate in the cytosol. (S)-Lactate:NAD+ oxidoreductase (EC 1.1.1.27), no gene assigned.
- CoA + Pyruvate + 2 Oxidizedferredoxin → CO2 + Acetyl-CoA + 2 H+ + 2 Reducedferredoxin in the cytosol. pyruvate:ferredoxin 2-oxidoreductase (CoA-acetylating) (EC 1.2.7.1), no gene assigned.
- 2-Phospho-D-glycerate ⇌ H2O + Phosphoenolpyruvate in the cytosol. 2-Phospho-D-glycerate hydro-lyase (EC 4.2.1.11), no gene assigned.
- Oxaloacetate + GTP + H+ → CO2 + GDP + Phosphoenolpyruvate in the cytosol. GTP:oxaloacetate carboxy-lyase (transphosphorylating) (EC 4.1.1.32), no gene assigned.
- Oxaloacetate + H+ + ITP → CO2 + Phosphoenolpyruvate + IDP in the cytosol. ITP:oxaloacetate carboxy-lyase (transphosphorylating) (EC 4.1.1.32), no gene assigned.
- NAD + Ethanol ⇌ NADH + H+ + Acetaldehyde in the cytosol. Ethanol:NAD+ oxidoreductase (EC 1.1.1.1, 1.1.1.71), no gene assigned.
- H2O + NAD + Acetaldehyde → NADH + Acetate + 2 H+ in the cytosol. Acetaldehyde:NAD+ oxidoreductase (EC 1.2.1.3, 1.2.1.5), no gene assigned.
- Glucose-1-phosphate ⇌ D-glucose-6-phosphate in the cytosol. alpha-D-Glucose 1-phosphate 1,6-phosphomutase (EC 5.4.2.2, 5.4.2.5), no gene assigned.
- D-glucose-6-phosphate ⇌ beta-D-Glucose 6-phosphate in the cytosol. alpha-D-Glucose 6-phosphate ketol-isomerase (EC 5.1.3.15, 5.3.1.9), no gene assigned.
- beta-D-Glucose 6-phosphate ⇌ D-fructose-6-phosphate in the cytosol. beta-D-Glucose 6-phosphate ketol-isomerase (EC 5.3.1.9), no gene assigned.
- Glyceraldehyde3-phosphate ⇌ Glycerone-phosphate in the cytosol. D-Glyceraldehyde-3-phosphate ketol-isomerase (EC 5.3.1.1), no gene assigned.
- NAD + Phosphate + Glyceraldehyde3-phosphate ⇌ NADH + 1,3-Bisphospho-D-glycerate in the cytosol. D-Glyceraldehyde-3-phosphate:NAD+ oxidoreductase(phosphorylating) (EC 1.2.1.12, 1.2.1.13, 1.2.1.59), no gene assigned.
- ADP + 1,3-Bisphospho-D-glycerate → ATP + H+ + 3-Phosphoglycerate in the cytosol. ATP:3-phospho-D-glycerate 1-phosphotransferase (EC 2.7.2.3), no gene assigned.
- 2-Phospho-D-glycerate ⇌ 3-Phosphoglycerate in the cytosol. 2-Phospho-D-glycerate 2,3-phosphomutase (EC 5.4.2.1, 5.4.2.4), no gene assigned.
- D-Glucose ⇌ beta-D-Glucose in the cytosol. alpha-D-Glucose 1-epimerase (EC 5.1.3.3), no gene assigned.
- ATP + beta-D-Glucose → ADP + beta-D-Glucose 6-phosphate in the cytosol. ATP:D-glucose 6-phosphotransferase (EC 2.7.1.1, 2.7.1.2), no gene assigned.
- D-Glucose + H+ + Protein N-pros-phosphohistidine → D-glucose-6-phosphate + Protein histidine in the cytosol. Protein-N(pai)-phosphohistidine:sugar N(pai)-phosphotransferase (EC 2.7.1.69), no gene assigned.
- H+ + Salicin + Protein N-pros-phosphohistidine → Salicin-6P + Protein histidine in the cytosol. Protein-N(pai)-phosphohistidine:sugar N(pai)-phosphotransferase (EC 2.7.1.69), no gene assigned.
- H+ + Ursin + Protein N-pros-phosphohistidine → Arbutin-6P + Protein histidine in the cytosol. Protein-N(pai)-phosphohistidine:sugar N(pai)-phosphotransferase (EC 2.7.1.69), no gene assigned.

Subsystem: Glycolysis / Gluconeogenesis